Organism: Iocasia fonsfrigidae NS-1, genome GCF_017751145.1 (Clostridia); 9 of 18 orthologous groups of one pathway present.

- Pgi, Glucose-6-phosphate isomerase (COG0166; EC 5.3.1.9): GM661_RS01835 (WP_230868490.1, 475 aa)
  alpha-D-glucose 6-phosphate = beta-D-fructose 6-phosphate
- PfkA, 6-phosphofructokinase, ATP- or PPi-dependent (COG0205; EC 2.7.1.11;EC 2.7.1.90): GM661_RS11140 (WP_230866909.1, 364 aa), GM661_RS17145 (WP_230867890.1, 407 aa)
  beta-D-fructose 6-phosphate + ATP = beta-D-fructose 1,6-bisphosphate + ADP + H(+); beta-D-fructose 6-phosphate + diphosphate = beta-D-fructose 1,6-bisphosphate + phosphate + H(+)
- RbsK, 6-phosphofructokinase, ribokinase family (COG0524; EC 2.7.1.11): GM661_RS00255 (WP_230868223.1, 276 aa), GM661_RS03230 (WP_230868720.1, 317 aa), GM661_RS04430 (WP_230868912.1, 301 aa), GM661_RS04735 (WP_230868970.1, 340 aa), GM661_RS06850 (WP_230869349.1, 315 aa), GM661_RS07945 (WP_230869528.1, 322 aa), GM661_RS08110 (WP_230869556.1, 325 aa), GM661_RS09380 (WP_230866641.1, 310 aa), GM661_RS12740 (WP_269059888.1, 278 aa), GM661_RS14680 (WP_230867510.1, 299 aa), GM661_RS17175 (WP_230867895.1, 50 aa), GM661_RS18265 (WP_230868089.1, 381 aa)
  beta-D-fructose 6-phosphate + ATP = beta-D-fructose 1,6-bisphosphate + ADP + H(+)
- Fba, Fructose bisphosphate aldolase, class II (COG0191; EC 4.1.2.13): GM661_RS02070 (WP_230868527.1, 284 aa), GM661_RS06875 (WP_230869354.1, 291 aa), GM661_RS09385 (WP_230866642.1, 289 aa), GM661_RS17325 (WP_230867919.1, 287 aa), GM661_RS17530 (WP_230867957.1, 293 aa), GM661_RS18260 (WP_230868088.1, 277 aa)
  beta-D-fructose 1,6-bisphosphate = D-glyceraldehyde 3-phosphate + dihydroxyacetone phosphate
- GapA, Glyceraldehyde-3-phosphate dehydrogenase (COG0057; EC 1.2.1.12): GM661_RS03255 (WP_230868725.1, 337 aa)
  D-glyceraldehyde 3-phosphate + phosphate + NAD(+) = (2R)-3-phospho-glyceroyl phosphate + NADH + H(+)
- Pgk, 3-phosphoglycerate kinase (COG0126; EC 2.7.2.3): GM661_RS03260 (WP_230869754.1, 395 aa)
  (2R)-3-phosphoglycerate + ATP = (2R)-3-phospho-glyceroyl phosphate + ADP
- GpmI, Phosphoglycerate mutase, BPG-independent (COG0696; EC 5.4.2.12): GM661_RS03270 (WP_230868726.1, 513 aa)
  (2R)-2-phosphoglycerate = (2R)-3-phosphoglycerate
- Eno, Enolase (COG0148; EC 4.2.1.11): GM661_RS03275 (WP_230868727.1, 428 aa)
  (2R)-2-phosphoglycerate = phosphoenolpyruvate + H2O
- PykF, Pyruvate kinase (COG0469; EC 2.7.1.40): GM661_RS13945 (WP_230867385.1, 472 aa)
  pyruvate + ATP = phosphoenolpyruvate + ADP + H(+)
Not found in this genome: Glk (COG0837), Hxk (COG5026), OxdD (COG2140), Pfk2 (COG4809), Fba1 (COG3588), FbaB (COG1830), TpiA (COG0149), GpmA (COG0588), ApgM (COG3635)

Pathway or system: Glycolysis.
